Fatty acid synthesis in Acetivibrio ethanolgignens ACET 33324
Subsystem of AGORA2 Acetivibrio ethanolgignens ACET 33324, a genome-scale metabolic model of Acetivibrio ethanolgignens ACET 33324, version 2.01. It holds 76 reactions and 6 genes.

reaction | equation | compartment | EC | gene rule | PMID
3OAS100: 3-oxoacyl-[acyl-carrier-protein] synthase (n-C10:0) | H+ + Malonyl-[acyl-carrier protein] + Octanoyl-ACP (n-C8:0ACP) => 3-Oxodecanoyl-[acyl-carrier protein] + acyl carrier protein + CO2 | cytosol | 2.3.1.41 | ASU35_RS12985 and ASU35_RS12960 | -
3OAR100: 3-oxoacyl-[acyl-carrier-protein] reductase (n-C10:0) | 3-Oxodecanoyl-[acyl-carrier protein] + H+ + NADPH <=> (R)-3-Hydroxydecanoyl-[acyl-carrier protein] + NADP+ | cytosol | 1.1.1.100 | ASU35_RS12965 or ASU35_RS15910 or ASU35_RS03940 or ASU35_RS09985 | -
3OAS10M11: 10-methyl-undecanoyl-ACPmalonyl-[acyl-carrier-protein] C-acyltransferase (decarboxylating) | 10-methyl-undecanoyl-ACP + H+ + Malonyl-[acyl-carrier protein] => 12-methyl-3-oxo-tridecanoyl-ACP + acyl carrier protein + CO2 | cytosol | 2.3.1.41 | ASU35_RS12960 and ASU35_RS12985 | -
3OAR12M13: 12-methyl-3-oxo-tridecanoyl-ACPNADP+ oxidoreductase | 12-methyl-3-oxo-tridecanoyl-ACP + H+ + NADPH <=> 12-methyl-3-hydroxy-tridecanoyl-ACP + NADP+ | cytosol | 1.1.1.100 | ASU35_RS09985 or ASU35_RS03940 or ASU35_RS15910 or ASU35_RS12965 | -
3OAS120: 3-oxoacyl-[acyl-carrier-protein] synthase (n-C12:0) | Decanoyl-ACP (n-C10:0ACP) + H+ + Malonyl-[acyl-carrier protein] => 3-Oxododecanoyl-[acyl-carrier protein] + acyl carrier protein + CO2 | cytosol | 2.3.1.41 | ASU35_RS12985 and ASU35_RS12960 | -
3OAR120: 3-oxoacyl-[acyl-carrier-protein] reductase (n-C12:0) | 3-Oxododecanoyl-[acyl-carrier protein] + H+ + NADPH <=> (R)-3-Hydroxydodecanoyl-[acyl-carrier protein] + NADP+ | cytosol | 1.1.1.100 | ASU35_RS09985 or ASU35_RS03940 or ASU35_RS15910 or ASU35_RS12965 | -
3OAS12M13: 12-methyl-tridecanoyl-ACPmalonyl-[acyl-carrier-protein] C-acyltransferase (decarboxylating) | 12-methyl-tridecanoyl-ACP + H+ + Malonyl-[acyl-carrier protein] => 14-methyl-3-oxo-pentadecanoyl-ACP + acyl carrier protein + CO2 | cytosol | 2.3.1.41 | ASU35_RS12960 and ASU35_RS12985 | -
3OAR14M15: 14-methyl-3-oxo-pentadecanoyl-ACPNADP+ oxidoreductase | 14-methyl-3-oxo-pentadecanoyl-ACP + H+ + NADPH <=> 14-methyl-3-hydroxy-pentadecanoyl-ACP + NADP+ | cytosol | 1.1.1.100 | ASU35_RS09985 or ASU35_RS03940 or ASU35_RS15910 or ASU35_RS12965 | -
3OAS140: 3-oxoacyl-[acyl-carrier-protein] synthase (n-C14:0) | Dodecanoyl-ACP (n-C12:0ACP) + H+ + Malonyl-[acyl-carrier protein] => 3-Oxotetradecanoyl-[acyl-carrier protein] + acyl carrier protein + CO2 | cytosol | 2.3.1.41 | ASU35_RS12960 and ASU35_RS12985 | -
3OAR140: 3-oxoacyl-[acyl-carrier-protein] reductase (n-C14:0) | 3-Oxotetradecanoyl-[acyl-carrier protein] + H+ + NADPH <=> (R)-3-Hydroxytetradecanoyl-[acyl-carrier protein] + NADP+ | cytosol | 1.1.1.100 | ASU35_RS09985 or ASU35_RS03940 or ASU35_RS12965 or ASU35_RS15910 | -
3OAS160: 3-oxoacyl-[acyl-carrier-protein] synthase (n-C16:0) | H+ + Malonyl-[acyl-carrier protein] + Myristoyl-ACP (n-C14:0ACP) => 3-Oxohexadecanoyl-[acyl-carrier protein] + acyl carrier protein + CO2 | cytosol | 2.3.1.41 | ASU35_RS12960 and ASU35_RS12985 | -
3OAR160: 3-oxoacyl-[acyl-carrier-protein] reductase (n-C16:0) | 3-Oxohexadecanoyl-[acyl-carrier protein] + H+ + NADPH <=> R-3-hydroxypalmitoyl-[acyl-carrier protein] + NADP+ | cytosol | 1.1.1.100 | ASU35_RS09985 or ASU35_RS03940 or ASU35_RS12965 or ASU35_RS15910 | -
3OAS180: 3-oxoacyl-[acyl-carrier-protein] synthase (n-C18:0) | H+ + Malonyl-[acyl-carrier protein] + Palmitoyl-ACP (n-C16:0ACP) => 3-Oxooctadecanoyl-[acyl-carrier protein] + acyl carrier protein + CO2 | cytosol | 2.3.1.41 | ASU35_RS12960 and ASU35_RS12985 | -
3OAR180: 3-oxoacyl-[acyl-carrier-protein] reductase (n-C18:0) | 3-Oxooctadecanoyl-[acyl-carrier protein] + H+ + NADPH <=> (R)-3-Hydroxyoctadecanoyl-[acyl-carrier protein] + NADP+ | cytosol | 1.1.1.100 | ASU35_RS12965 or ASU35_RS15910 or ASU35_RS03940 or ASU35_RS09985 | -
3OAS2M3: 2-methylpropionyl-ACPmalonyl-[acyl-carrier-protein] C-acyltransferase (decarboxylating) | 2-methylpropionyl-ACP,isobutyryl-ACP + H+ + Malonyl-[acyl-carrier protein] => 4-methyl-3-oxo-pentanoyl-ACP + acyl carrier protein + CO2 | cytosol | 2.3.1.41 | ASU35_RS12960 and ASU35_RS12985 | -
3OAR4M5: 4-methyl-3-oxo-pentanoyl-ACPNADP+ oxidoreductase | 4-methyl-3-oxo-pentanoyl-ACP + H+ + NADPH <=> 4-methyl-3-hydroxy-pentanoyl-ACP + NADP+ | cytosol | 1.1.1.100 | ASU35_RS15910 or ASU35_RS12965 or ASU35_RS03940 or ASU35_RS09985 | -
3OAS3M4: 3-methylbutanoyl-ACPmalonyl-[acyl-carrier-protein] C-acyltransferase (decarboxylating) | 3-methylbutanoyl-ACP,isovaleryl-ACP + H+ + Malonyl-[acyl-carrier protein] => 5-methyl-3-oxo-hexanoyl-ACP + acyl carrier protein + CO2 | cytosol | 2.3.1.41 | ASU35_RS12985 and ASU35_RS12960 | -
3OAR5M6: 5-methyl-3-oxo-hexanoyl-ACPNADP+ oxidoreductase | 5-methyl-3-oxo-hexanoyl-ACP + H+ + NADPH <=> 5-methyl-3-hydroxy-hexanoyl-ACP + NADP+ | cytosol | 1.1.1.100 | ASU35_RS15910 or ASU35_RS12965 or ASU35_RS09985 or ASU35_RS03940 | -
3HAD5M6: 5-methyl-3-hydroxy-hexanoyl-ACP hydro-lyase | 5-methyl-3-hydroxy-hexanoyl-ACP => 5-methyl-trans-hex-2-enoyl-ACP + H2O | cytosol | 4.2.1.59 | - | -
EAR5M6: 5mthex2eACP[c][e]:nad[c]P+ oxidoreductase (A-specific) | 5-methyl-trans-hex-2-enoyl-ACP + H+ + NADPH => 5-methyl-hexanoyl-ACP + NADP+ | cytosol | 1.3.1.10 | - | -
3OAS5M6: 5-methyl-hexanoyl-ACPmalonyl-[acyl-carrier-protein] C-acyltransferase (decarboxylating) | 5-methyl-hexanoyl-ACP + H+ + Malonyl-[acyl-carrier protein] => 7-methyl-3-oxo-octanoyl-ACP + acyl carrier protein + CO2 | cytosol | 2.3.1.41 | ASU35_RS12960 and ASU35_RS12985 | -
3OAR7M8: 7-methyl-3-oxo-octanoyl-ACPNADP+ oxidoreductase | 7-methyl-3-oxo-octanoyl-ACP + H+ + NADPH <=> 7-methyl-3-hydroxy-octanoyl-ACP + NADP+ | cytosol | 1.1.1.100 | ASU35_RS12965 or ASU35_RS15910 or ASU35_RS09985 or ASU35_RS03940 | -
3HAD7M8: 7-methyl-3-hydroxy-octanoyl-ACP hydro-lyase | 7-methyl-3-hydroxy-octanoyl-ACP => 7-methyl-trans-oct-2-enoyl-ACP + H2O | cytosol | 4.2.1.59 | - | -
EAR7M8: 7mtoct2eACP[c][e]:nad[c]P+ oxidoreductase (A-specific) | 7-methyl-trans-oct-2-enoyl-ACP + H+ + NADPH => 7-methyl-octanoyl-ACP + NADP+ | cytosol | 1.3.1.10 | - | -
3OAS7M8: 7-methyl-octanoyl-ACPmalonyl-[acyl-carrier-protein] C-acyltransferase (decarboxylating) | 7-methyl-octanoyl-ACP + H+ + Malonyl-[acyl-carrier protein] => 9-methyl-3-oxo-decanoyl-ACP + acyl carrier protein + CO2 | cytosol | 2.3.1.41 | ASU35_RS12960 and ASU35_RS12985 | -
3OAR9M10: 9-methyl-3-oxo-decanoyl-ACPNADP+ oxidoreductase | 9-methyl-3-oxo-decanoyl-ACP + H+ + NADPH <=> 9-methyl-3-hydroxy-decanoyl-ACP + NADP+ | cytosol | 1.1.1.100 | ASU35_RS12965 or ASU35_RS15910 or ASU35_RS09985 or ASU35_RS03940 | -
3HAD9M10: 9-methyl-3-hydroxy-decanoyl-ACP hydro-lyase | 9-methyl-3-hydroxy-decanoyl-ACP => 9-methyl-trans-dec-2-enoyl-ACP + H2O | cytosol | 4.2.1.59 | - | -
EAR9M10x: 9-methyl-trans-dec-2-enoyl-ACPNAD+ oxidoreductase (A-specific) | 9-methyl-trans-dec-2-enoyl-ACP + H+ + NADH => 9-methyl-decanoyl-ACP + NAD+ | cytosol | 1.3.1.9 | - | -
3OAS9M10: 9-methyl-decanoyl-ACPmalonyl-[acyl-carrier-protein] C-acyltransferase (decarboxylating) | 9-methyl-decanoyl-ACP + H+ + Malonyl-[acyl-carrier protein] => 11-methyl-3-oxo-dodecanoyl-ACP + acyl carrier protein + CO2 | cytosol | 2.3.1.41 | ASU35_RS12960 and ASU35_RS12985 | -
3OAR11M12: 11-methyl-3-oxo-dodecanoyl-ACPNADP+ oxidoreductase | 11-methyl-3-oxo-dodecanoyl-ACP + H+ + NADPH <=> 11-methyl-3-hydroxy-dodecanoyl-ACP + NADP+ | cytosol | 1.1.1.100 | ASU35_RS09985 or ASU35_RS03940 or ASU35_RS15910 or ASU35_RS12965 | -
3HAD11M12: 11-methyl-3-hydroxy-dodecanoyl-ACP hydro-lyase | 11-methyl-3-hydroxy-dodecanoyl-ACP => 11-methyl-trans-dodec-2-enoyl-ACP + H2O | cytosol | 4.2.1.59 | - | -
EAR11M12x: 11-methyl-trans-dodec-2-enoyl-ACPNAD+ oxidoreductase (A-specific) | 11-methyl-trans-dodec-2-enoyl-ACP + H+ + NADH => 11-methyl-dodecanoyl-ACP + NAD+ | cytosol | 1.3.1.9 | - | -
3OAS11M12: 11-methyl-dodecanoyl-ACPmalonyl-[acyl-carrier-protein] C-acyltransferase (decarboxylating) | 11-methyl-dodecanoyl-ACP + H+ + Malonyl-[acyl-carrier protein] => 13-methyl-3-oxo-tetra-decanoyl-ACP + acyl carrier protein + CO2 | cytosol | 2.3.1.41 | ASU35_RS12960 and ASU35_RS12985 | -
3OAR13M14: 13-methyl-3-oxo-tetra-decanoyl-ACPNADP+ oxidoreductase | 13-methyl-3-oxo-tetra-decanoyl-ACP + H+ + NADPH <=> 13-methyl-3-hydroxy-tetra-decanoyl-ACP + NADP+ | cytosol | 1.1.1.100 | ASU35_RS15910 or ASU35_RS12965 or ASU35_RS03940 or ASU35_RS09985 | -
3HAD13M14: 13-methyl-3-hydroxy-tetra-decanoyl-ACP hydro-lyase | 13-methyl-3-hydroxy-tetra-decanoyl-ACP => 13-methyl-trans-tetra-dec-2-enoyl-ACP + H2O | cytosol | 4.2.1.59 | - | -
EAR13M14x: 13-methyl-trans-tetra-dec-2-enoyl-ACPNAD+ oxidoreductase (A-specific) | 13-methyl-trans-tetra-dec-2-enoyl-ACP + H+ + NADH => 13-methyl-tetra-decanoyl-ACP + NAD+ | cytosol | 1.3.1.9 | - | -
3OAS13M14: 13-methyl-tetra-decanoyl-ACPmalonyl-[acyl-carrier-protein] C-acyltransferase (decarboxylating) | 13-methyl-tetra-decanoyl-ACP + H+ + Malonyl-[acyl-carrier protein] => 15-methyl-3-oxo-hexa-decanoyl-ACP + acyl carrier protein + CO2 | cytosol | 2.3.1.41 | ASU35_RS12985 and ASU35_RS12960 | -
3OAR15M16: 15-methyl-3-oxo-hexa-decanoyl-ACPNADP+ oxidoreductase | 15-methyl-3-oxo-hexa-decanoyl-ACP + H+ + NADPH <=> 15-methyl-3-hydroxy-hexa-decanoyl-ACP + NADP+ | cytosol | 1.1.1.100 | ASU35_RS12965 or ASU35_RS15910 or ASU35_RS03940 or ASU35_RS09985 | -
3HAD15M16: 15-methyl-3-hydroxy-hexa-decanoyl-ACP hydro-lyase | 15-methyl-3-hydroxy-hexa-decanoyl-ACP => 15-methyl-trans-hexa-dec-2-enoyl-ACP + H2O | cytosol | 4.2.1.59 | - | -
EAR15M16: 15mtpalm2eACP[c][e]:nad[c]P+ oxidoreductase (A-specific) | 15-methyl-trans-hexa-dec-2-enoyl-ACP + H+ + NADPH => 15-methyl-hexa-decanoyl-ACP + NADP+ | cytosol | 1.3.1.10 | - | -
3OAS4M3O6: 4-methyl-3-oxo-hexanoyl-ACPmalonyl-[acyl-carrier-protein] C-acyltransferase (decarboxylating) | 2-methylbutanoyl-ACP,2-methylbutyryl-ACP + H+ + Malonyl-[acyl-carrier protein] => 4-methyl-3-oxo-hexanoyl-ACP + acyl carrier protein + CO2 | cytosol | 2.3.1.41 | ASU35_RS12985 and ASU35_RS12960 | -
3OAR4M6: 4-methyl-3-oxo-hexanoyl-ACPNADP+ oxidoreductase | 4-methyl-3-oxo-hexanoyl-ACP + H+ + NADPH <=> 4-methyl-3-hydroxy-hexanoyl-ACP + NADP+ | cytosol | 1.1.1.100 | ASU35_RS12965 or ASU35_RS15910 or ASU35_RS03940 or ASU35_RS09985 | -
3HAD4M6: 4-methyl-3-hydroxy-hexanoyl-ACP hydro-lyase | 4-methyl-3-hydroxy-hexanoyl-ACP => 4-methyl-trans-hex-2-enoyl-ACP + H2O | cytosol | 4.2.1.59 | - | -
EAR4M6: 4mthex2eACP[c][e]:nad[c]P+ oxidoreductase (A-specific) | 4-methyl-trans-hex-2-enoyl-ACP + H+ + NADPH => 4-methyl-hexanoyl-ACP + NADP+ | cytosol | 1.3.1.10 | - | -
3OAS4M6: 4-methyl-hexanoyl-ACPmalonyl-[acyl-carrier-protein] C-acyltransferase (decarboxylating) | 4-methyl-hexanoyl-ACP + H+ + Malonyl-[acyl-carrier protein] => 6-methyl-3-oxo-octanoyl-ACP + acyl carrier protein + CO2 | cytosol | 2.3.1.41 | ASU35_RS12985 and ASU35_RS12960 | -
3OAR6M8: 6-methyl-3-oxo-octanoyl-ACPNADP+ oxidoreductase | 6-methyl-3-oxo-octanoyl-ACP + H+ + NADPH <=> 6-methyl-3-hydroxy-octanoyl-ACP + NADP+ | cytosol | 1.1.1.100 | ASU35_RS09985 or ASU35_RS03940 or ASU35_RS15910 or ASU35_RS12965 | -
3HAD6M8: 6-methyl-3-hydroxy-octanoyl-ACP hydro-lyase | 6-methyl-3-hydroxy-octanoyl-ACP => 6-methyl-trans-oct-2-enoyl-ACP + H2O | cytosol | 4.2.1.59 | - | -
EAR6M8x: 6-methyl-trans-oct-2-enoyl-ACPNAD+ oxidoreductase (A-specific) | 6-methyl-trans-oct-2-enoyl-ACP + H+ + NADH => 6-methyl-octanoyl-ACP + NAD+ | cytosol | 1.3.1.9 | - | -
3OAS6M8: 6-methyl-octanoyl-ACPmalonyl-[acyl-carrier-protein] C-acyltransferase (decarboxylating) | 6-methyl-octanoyl-ACP + H+ + Malonyl-[acyl-carrier protein] => 8-methyl-3-oxo-decanoyl-ACP + acyl carrier protein + CO2 | cytosol | 2.3.1.41 | ASU35_RS12960 and ASU35_RS12985 | -
3OAR8M10: 8-methyl-3-oxo-decanoyl-ACPNADP+ oxidoreductase | 8-methyl-3-oxo-decanoyl-ACP + H+ + NADPH <=> 8-methyl-3-hydroxy-decanoyl-ACP + NADP+ | cytosol | 1.1.1.100 | ASU35_RS12965 or ASU35_RS15910 or ASU35_RS09985 or ASU35_RS03940 | -
3HAD8M10: 8-methyl-3-hydroxy-decanoyl-ACP hydro-lyase | 8-methyl-3-hydroxy-decanoyl-ACP => 8-methyl-trans-dec-2-enoyl-ACP + H2O | cytosol | 4.2.1.59 | - | -
EAR8M10x: 8-methyl-trans-dec-2-enoyl-ACPNAD+ oxidoreductase (A-specific) | 8-methyl-trans-dec-2-enoyl-ACP + H+ + NADH => 8-methyl-decanoyl-ACP + NAD+ | cytosol | 1.3.1.9 | - | -
3OAS8M10: 8-methyl-decanoyl-ACPmalonyl-[acyl-carrier-protein] C-acyltransferase (decarboxylating) | 8-methyl-decanoyl-ACP + H+ + Malonyl-[acyl-carrier protein] => 10-methyl-3-oxo-dodecanoyl-ACP + acyl carrier protein + CO2 | cytosol | 2.3.1.41 | ASU35_RS12985 and ASU35_RS12960 | -
3OAR10M12: 10-methyl-3-oxo-dodecanoyl-ACPNADP+ oxidoreductase | 10-methyl-3-oxo-dodecanoyl-ACP + H+ + NADPH <=> 10-methyl-3-hydroxy-dodecanoyl-ACP + NADP+ | cytosol | 1.1.1.100 | ASU35_RS03940 or ASU35_RS09985 or ASU35_RS12965 or ASU35_RS15910 | -
3HAD10M12: 10-methyl-3-hydroxy-dodecanoyl-ACP hydro-lyase | 10-methyl-3-hydroxy-dodecanoyl-ACP => 10-methyl-trans-dodec-2-enoyl-ACP + H2O | cytosol | 4.2.1.59 | - | -
EAR10M12: 10mtddec2eACP[c][e]:nad[c]P+ oxidoreductase (A-specific) | 10-methyl-trans-dodec-2-enoyl-ACP + H+ + NADPH => 10-methyl-dodecanoyl-ACP + NADP+ | cytosol | 1.3.1.10 | - | -
3OAS10M12: 10-methyl-dodecanoyl-ACPmalonyl-[acyl-carrier-protein] C-acyltransferase (decarboxylating) | 10-methyl-dodecanoyl-ACP + H+ + Malonyl-[acyl-carrier protein] => 12-methyl-3-oxo-tetra-decanoyl-ACP + acyl carrier protein + CO2 | cytosol | 2.3.1.41 | ASU35_RS12985 and ASU35_RS12960 | -
3OAR12M14: 12-methyl-3-oxo-tetra-decanoyl-ACPNADP+ oxidoreductase | 12-methyl-3-oxo-tetra-decanoyl-ACP + H+ + NADPH <=> 12-methyl-3-hydroxy-tetra-decanoyl-ACP + NADP+ | cytosol | 1.1.1.100 | ASU35_RS15910 or ASU35_RS12965 or ASU35_RS03940 or ASU35_RS09985 | -
3HAD12M14: 12-methyl-3-hydroxy-tetra-decanoyl-ACP hydro-lyase | 12-methyl-3-hydroxy-tetra-decanoyl-ACP => 12-methyl-trans-tetra-dec-2-enoyl-ACP + H2O | cytosol | 4.2.1.59 | - | -
EAR12M14x: 12-methyl-trans-tetra-dec-2-enoyl-ACPNAD+ oxidoreductase (A-specific) | 12-methyl-trans-tetra-dec-2-enoyl-ACP + H+ + NADH => 12-methyl-tetra-decanoyl-ACP + NAD+ | cytosol | 1.3.1.9 | - | -
3OAS12M14: 12-methyl-tetra-decanoyl-ACPmalonyl-[acyl-carrier-protein] C-acyltransferase (decarboxylating) | 12-methyl-tetra-decanoyl-ACP + H+ + Malonyl-[acyl-carrier protein] => 14-methyl-3-oxo-hexa-decanoyl-ACP + acyl carrier protein + CO2 | cytosol | 2.3.1.41 | ASU35_RS12985 and ASU35_RS12960 | -
3OAR14M16: 14-methyl-3-oxo-hexa-decanoyl-ACPNADP+ oxidoreductase | 14-methyl-3-oxo-hexa-decanoyl-ACP + H+ + NADPH <=> 14-methyl-3-hydroxy-hexa-decanoyl-ACP + NADP+ | cytosol | 1.1.1.100 | ASU35_RS12965 or ASU35_RS15910 or ASU35_RS03940 or ASU35_RS09985 | -
3HAD14M16: 14-methyl-3-hydroxy-hexa-decanoyl-ACP hydro-lyase | 14-methyl-3-hydroxy-hexa-decanoyl-ACP => 14-methyl-trans-hexa-dec-2-enoyl-ACP + H2O | cytosol | 4.2.1.59 | - | -
EAR14M16: 14mtpalm2eACP[c][e]:nad[c]P+ oxidoreductase (A-specific) | 14-methyl-trans-hexa-dec-2-enoyl-ACP + H+ + NADPH => 14-methyl-hexa-decanoyl-ACP + NADP+ | cytosol | 1.3.1.10 | - | -
3OAS4M5: 4-methyl-pentanoyl-ACPmalonyl-[acyl-carrier-protein] C-acyltransferase (decarboxylating) | 4-methyl-pentanoyl-ACP + H+ + Malonyl-[acyl-carrier protein] => 6-methyl-3-oxo-heptanoyl-ACP + acyl carrier protein + CO2 | cytosol | 2.3.1.41 | ASU35_RS12960 and ASU35_RS12985 | -
3OAR6M7: 6-methyl-3-oxo-heptanoyl-ACPNADP+ oxidoreductase | 6-methyl-3-oxo-heptanoyl-ACP + H+ + NADPH <=> 6-methyl-3-hydroxy-heptanoyl-ACP + NADP+ | cytosol | 1.1.1.100 | ASU35_RS03940 or ASU35_RS09985 or ASU35_RS15910 or ASU35_RS12965 | -
3OAS60: 3-oxoacyl-[acyl-carrier-protein] synthase (n-C6:0) | Butyryl-ACP (n-C4:0ACP) + H+ + Malonyl-[acyl-carrier protein] => 3-Oxohexanoyl-[acyl-carrier protein] + acyl carrier protein + CO2 | cytosol | 2.3.1.41 | ASU35_RS12985 and ASU35_RS12960 | -
3OAR60: 3-oxoacyl-[acyl-carrier-protein] reductase (n-C6:0) | 3-Oxohexanoyl-[acyl-carrier protein] + H+ + NADPH <=> (R)-3-Hydroxyhexanoyl-[acyl-carrier protein] + NADP+ | cytosol | 1.1.1.100 | ASU35_RS03940 or ASU35_RS09985 or ASU35_RS12965 or ASU35_RS15910 | -
3OAS6M7: 6-methyl-heptanoyl-ACPmalonyl-[acyl-carrier-protein] C-acyltransferase (decarboxylating) | 6-methyl-heptanoyl-ACP + H+ + Malonyl-[acyl-carrier protein] => 8-methyl-3-oxo-nonanoyl-ACP + acyl carrier protein + CO2 | cytosol | 2.3.1.41 | ASU35_RS12985 and ASU35_RS12960 | -
3OAR8M9: 8-methyl-3-oxo-nonanoyl-ACPNADP+ oxidoreductase | 8-methyl-3-oxo-nonanoyl-ACP + H+ + NADPH <=> 8-methyl-3-hydroxy-nonanoyl-ACP + NADP+ | cytosol | 1.1.1.100 | ASU35_RS03940 or ASU35_RS09985 or ASU35_RS12965 or ASU35_RS15910 | -
3OAS80: 3-oxoacyl-[acyl-carrier-protein] synthase (n-C8:0) | H+ + Hexanoyl-ACP (n-C6:0ACP) + Malonyl-[acyl-carrier protein] => 3-Oxooctanoyl-[acyl-carrier protein] + acyl carrier protein + CO2 | cytosol | 2.3.1.41 | ASU35_RS12985 and ASU35_RS12960 | -
3OAR80: 3-oxoacyl-[acyl-carrier-protein] reductase (n-C8:0) | 3-Oxooctanoyl-[acyl-carrier protein] + H+ + NADPH <=> (R)-3-Hydroxyoctanoyl-[acyl-carrier protein] + NADP+ | cytosol | 1.1.1.100 | ASU35_RS03940 or ASU35_RS09985 or ASU35_RS15910 or ASU35_RS12965 | -
3OAS8M9: 8-methyl-nonanoyl-ACPmalonyl-[acyl-carrier-protein] C-acyltransferase (decarboxylating) | 8-methyl-nonanoyl-ACP + H+ + Malonyl-[acyl-carrier protein] => 10-methyl-3-oxo-undecanoyl-ACP + acyl carrier protein + CO2 | cytosol | 2.3.1.41 | ASU35_RS12960 and ASU35_RS12985 | -
3OAR10M11: 10-methyl-3-oxo-undecanoyl-ACPNADP+ oxidoreductase | 10-methyl-3-oxo-undecanoyl-ACP + H+ + NADPH <=> 10-methyl-3-hydroxy-undecanoyl-ACP + NADP+ | cytosol | 1.1.1.100 | ASU35_RS09985 or ASU35_RS03940 or ASU35_RS15910 or ASU35_RS12965 | -
KAS14: beta-ketoacyl-ACP synthase | Acetyl-ACP + H+ + Malonyl-[acyl-carrier protein] => acyl carrier protein + Acetoacetyl-ACP + CO2 | cytosol | 2.3.1.41 | ASU35_RS12960 and ASU35_RS12985 | -
3OAR40: 3-oxoacyl-[acyl-carrier-protein] reductase (n-C4:0) | Acetoacetyl-ACP + H+ + NADPH <=> (3R)-3-Hydroxyacyl-[acyl-carrier protein] + NADP+ | cytosol | 1.1.1.100 | ASU35_RS15910 or ASU35_RS12965 or ASU35_RS03940 or ASU35_RS09985 | -